Glutathione biosynthesis in Pelagimonas varians

Class: Sulfur metabolism. Proteins placed by automatic annotation (unreviewed entries).

Sub-pathway: glutathione from L-cysteine and L-glutamate
Step 2 of 2: glutathione synthase (EC 6.3.2.3). Genes: gshB (PEV8663_03019, A0A238KRK3)
  gamma-L-glutamyl-L-cysteine + glycine + ATP = glutathione + ADP + phosphate + H(+) [RHEA:13557]
